Organism: Streptomyces fungicidicus. Proteins placed by automatic annotation (unreviewed entries).

Sub-pathway: pyridoxine 5'-phosphate from D-erythrose 4-phosphate
Step 3 of 5: phosphoserine transaminase (EC 2.6.1.52). Genes: serC (CNQ36_15305, A0A494UP82)
  4-(phosphooxy)-L-threonine + 2-oxoglutarate = (R)-3-hydroxy-2-oxo-4-phosphooxybutanoate + L-glutamate [RHEA:16573]
  O-phospho-L-serine + 2-oxoglutarate = 3-phosphooxypyruvate + L-glutamate [RHEA:14329]

Pathway: pyridoxine 5'-phosphate biosynthesis (cofactor biosynthesis) in Streptomyces fungicidicus.
